# DNA replication - Mesitornis unicolor (brown roatelo)
KEGG pathway mui03030
Organism: Mesitornis unicolor (brown roatelo) (Eukaryotes > Animals > Birds > other Neoaves)
The steps and any description are KEGG's general ones. This genome's genes are matched to them by orthology.
Class: Genetic Information Processing > Replication and repair

## Genes
  SSBP1 (104538088): single-stranded DNA-binding protein, mitochondrial [K03111]
  RNASEH1 (104540118): ribonuclease H1 [K03469; EC 3.1.26.4]
  RPA1 (104534515): replication protein A 70 kDa DNA-binding subunit [K07466]
  PCNA (104538812): proliferating cell nuclear antigen [K04802]
  DNA2 (104540295): DNA replication ATP-dependent helicase/nuclease DNA2 [K10742; EC 5.6.2.3, 3.1.-.-]
  FEN1 (104541031): flap endonuclease 1 [K04799; EC 3.1.-.-]
  POLD2 (104537747): LOW QUALITY PROTEIN: DNA polymerase delta subunit 2 [K02328]
  POLE (104542088): DNA polymerase epsilon catalytic subunit A [K02324; EC 2.7.7.7]
  POLE2 (104546049): DNA polymerase epsilon subunit 2 [K02325; EC 2.7.7.7]
  POLE3 (104543614): DNA polymerase epsilon subunit 3 [K02326; EC 2.7.7.7]
  MCM2 (104544623): DNA replication licensing factor MCM2 [K02540; EC 5.6.2.3]
  MCM3 (104533358): DNA replication licensing factor MCM3 [K02541; EC 5.6.2.3]
  MCM4 (104546145): DNA replication licensing factor MCM4 [K02212; EC 5.6.2.3]
  MCM5 (104539579): DNA replication licensing factor MCM5 [K02209; EC 5.6.2.3]
  104546715: LOW QUALITY PROTEIN: DNA replication licensing factor MCM6-like [K02542; EC 5.6.2.3]
  RPA2 (104544963): replication protein A 32 kDa subunit [K10739]
  RPA3 (104542931): replication protein A 14 kDa subunit [K10740]
  RFC1 (104537693): replication factor C subunit 1 [K10754]
  RFC4 (104544774): replication factor C subunit 4 [K10755]
  RFC2 (104534220): replication factor C subunit 2 [K10755]
  RFC3 (104544698): replication factor C subunit 3 [K10756]
  RFC5 (104539680): replication factor C subunit 5 [K10756]
  104541010: ribonuclease H2 subunit B-like [K10744]
  RNASEH2B (104538388): ribonuclease H2 subunit B [K10744]
